Organism: Acidaminococcus intestini RyC-MR95, genome GCF_000230275.1 (Negativicutes); 6 of 13 orthologous groups of one pathway present.

- PanE, Ketopantoate reductase (COG1893; EC 1.1.1.169): ACIN_RS01545 (WP_009016282.1, 310 aa), ACIN_RS04080 (WP_009014802.1, 324 aa)
  (R)-pantoate + NADP(+) = 2-dehydropantoate + NADPH + H(+)
- PanD, Aspartate 1-decarboxylase (COG0853; EC 4.1.1.11): ACIN_RS06050 (WP_009014640.1, 128 aa)
  L-aspartate + H(+) = beta-alanine + CO2
- PanC, Pantothenate synthetase (pantoate--beta-alanine ligase, AMP-forming) (COG0414; EC 6.3.2.1): ACIN_RS06045 (WP_009014641.1, 285 aa)
  (R)-pantoate + beta-alanine + ATP = (R)-pantothenate + AMP + diphosphate + H(+)
- CoaBC, Phosphopantothenoylcysteine synthetase (COG0452; EC 4.1.1.36;EC 6.3.2.5): ACIN_RS07255 (WP_009016424.1, 400 aa)
  N-[(R)-4-phosphopantothenoyl]-L-cysteine + H(+) = (R)-4'-phosphopantetheine + CO2; (R)-4'-phosphopantothenate + L-cysteine + CTP = N-[(R)-4-phosphopantothenoyl]-L-cysteine + CMP + diphosphate + H(+)
- CoaD, Phosphopantetheine adenylyltransferase (COG0669; EC 2.7.7.3): ACIN_RS07885 (WP_009015772.1, 162 aa)
  (R)-4'-phosphopantetheine + ATP + H(+) = 3'-dephospho-CoA + diphosphate
- CoaE, Dephospho-CoA kinase (COG0237; EC 2.7.1.24): ACIN_RS12385 (WP_009014916.1, 205 aa)
  3'-dephospho-CoA + ATP = ADP + CoA + H(+)
Not found in this genome: PanB (COG0413), GadA (COG0076), aPPS (COG1701), CoaA (COG1072), PanK (COG5146), PoK (COG1829), CAB4 (COG1019)

Pathway or system: Pantothenate/CoA biosynthesis.
